anthocyanidin modification (Arabidopsis)

Organism: Musa acuminata
Source: BananaCyc enzyme list, placed on PMN pathways by enzyme name (computationally predicted pathway/genome database)

Identifier: PWY-7450
Synonyms: Arabidopsis anthocyanin A11 biosynthesis
Pathway class: Anthocyanin Biosynthesis
Linked pathways: cyanidin -> anthocyanin biosynthesis
Evidence in the reference record: experimental
References: PMID 20035037, 11830144, 15807784, 21899608, 17425720, 17292360, 17600138, 23298714

Summary (from the reference record of this pathway):
The phenylpropanoid biosynthesis (see phenylpropanoid biosynthesis, initial reactions, phenylpropanoid biosynthesis) generates a multitude of compounds involved in structural integrity, plant defense and interactions with the biotic and abiotic environment [PMID 20035037]. It is also the gateway to a number of phenylpropanoid derivatives, for instance flavonoids which fulfill important roles in the reproduction and survival of plants. The model plant Arabidopsis thaliana represents the most thoroughly researched plant in terms of elucidating the biosynthetic routes, enzymes, encoding genes and regulatory aspects of the diverse compound classes originating from the basic phenylpropanoids. Descendants of this compounds, e.g. simple anthocyanins are often further modified by sequential hydroxylation, methylation, glucosylation and acylation which often results in complex anthocyanin structures such as the main anthocyanin found in Arabidopsis, i.e. -O-(2 [PMID 11830144]. Such modifications are discussed as metabolic events which may alter light-absorption properties, stabilize pigments, effect water solubility, lower enzymatic degradation and enhance their bioavailability in diet. The pathway depicted above describes the biosynthetic route of this compound also referred to as A11 according to the classification of [PMID 15807784]. Although the various steps leading to A11 have been enzymatically characterized and the reaction sequence is supported by experimental data certain modifications may still occur in a different order, for instance the xylosylation [PMID 21899608] or early acylation [PMID 17425720] of cyanidin-3-O-β-D-glucoside which is illustrated by the fork in the pathway which eventually merges into the formation of -O-xylosyl) 6. Nevertheless, in general the biosynthetic route to A11 is thought to proceed in a defined order rather than in a network of reactions [PMID 17425720]. Oftentimes enzymes catalyzing modification steps in secondary metabolism are characterized by broad substrate specificity and may not be identifiable through sequence homology which requires variegated approaches including transcriptomics and metabolomics analyses [PMID 17425720, 15807784, 17292360, 15908604]. The xylosylation at C-2" and the coumaryolation at C-6" appear to be the first modifications of cyanidin-3-O-β-D-glucoside because cyanidin 3,5-di-O-β-D-glucoside is not a suitable acceptor for the corresponding cyanidin 2"-xylosyltransferase [PMID 21899608] and cyanidin 6"-coumaroyltransferase [PMID 17425720]. Following the 5-O-glucosylation of -O-xylosyl) 6 [PMID 15807784] malonysation of the 5-Oglucose moiety is next because the cyanidin 5-O-glucoside 6"-O-malonyltransferase (5MaT) does not accept more advanced modified cyanide where the coumaroyl group has been further glucosylated [PMID 17292360]. In vivo experiments with Arabidopsis mutants with a knocked out serine carboxypeptidase-like (SCPL) enzyme that catalyzes sinapoylation indicate that this is the second to last step in the A11 formation [PMID 17600138] which biosynthesis is finalized by an acylglucose dependent anthocyanin glucosyltransferase [PMID 23298714].

Reactions in order:
1. cyanidin + UDP-α-D-glucose => cyanidin-3-O-β-D-glucoside + UDP + H+ (EC 2.4.1.115; RXN1F-775)
   no enzyme is linked to this step in the database
2. cyanidin-3-O-β-D-glucoside + UDP-α-D-xylose => cyanidin 3-O-β-D-sambubioside + UDP + H+ (EC 2.4.2.51; RXN-15326)
   no enzyme is linked to this step in the database
3. cyanidin 3-O-β-D-sambubioside + (E)-4-coumaroyl-CoA + H+ => cyanidin 3-O-β-D-(p-coumaroyl)-sambubioside + coenzyme A (EC 2.3.1; RXN-15329)
   no enzyme is linked to this step in the database
4. cyanidin-3-O-β-D-glucoside + (E)-4-coumaroyl-CoA => cyanidin 3-O-β-D-p-coumaroylglucoside + coenzyme A (EC 2.3.1; RXN-15327)
   no enzyme is linked to this step in the database
   follows step 1
5. cyanidin 3-O-β-D-p-coumaroylglucoside + UDP-α-D-xylose => cyanidin 3-O-β-D-(p-coumaroyl)-sambubioside + UDP (EC 2.4.2; RXN-15328)
   no enzyme is linked to this step in the database
6. cyanidin 3-O-β-D-(p-coumaroyl)-sambubioside + UDP-α-D-glucose => cyanidin 3-O-[2"-O-(xylosyl)-6"-O-(p-coumaroyl) glucoside] 5-O-glucoside + UDP (EC 2.4.1; RXN-15330)
   no enzyme is linked to this step in the database
   follows step 3
7. cyanidin 3-O-[2"-O-(xylosyl)-6"-O-(p-coumaroyl) glucoside] 5-O-glucoside + malonyl-CoA + H+ => cyanidin 3-O-[2"-O-(xylosyl)-6"-O-(p-coumaroyl) glucoside] 5-O-malonylglucoside + coenzyme A (EC 2.3.1; RXN-15331)
   enzyme: cyanidin 3-O-[2\"-O-(xylosyl)-6\"-O-(p-coumaroyl) glucoside] 5-O-glucoside malonyltransferase, encoded by MA06_G37170
8. cyanidin 3-O-[2"-O-(xylosyl)-6"-O-(p-coumaroyl) glucoside] 5-O-malonylglucoside + 1-O-sinapoyl-β-D-glucose => cyanidin 3-O-[2"-O-(2"'-O-(sinapoyl) xylosyl) 6"-O-(p-coumaroyl) glucoside] 5-O-[6""-O-(malonyl) glucoside + D-glucopyranose (EC 2.3.1; RXN-15332)
   no enzyme is linked to this step in the database
9. cyanidin 3-O-[2"-O-(2"'-O-(sinapoyl) xylosyl) 6"-O-(p-coumaroyl) glucoside] 5-O-[6""-O-(malonyl) glucoside + 1-O-sinapoyl-β-D-glucose => cyanidin 3-O-[2"-O-(2"'-O-(sinapoyl) xylosyl) 6"-O-(p-O-(glucosyl)-p-coumaroyl) glucoside] 5-O-[6""-O-(malonyl) glucoside + sinapate + H+ (EC 2.4.1; RXN-15333)
   no enzyme is linked to this step in the database

Genes (1): MA06_G37170
